A KEGG organism pathway
Organism: Pituophis catenifer annectens (San Diego gophersnake) (Eukaryotes > Animals > Reptiles > Squamata)
Projected from a reference pathway through KEGG orthologs, so not all of it need apply to this organism.

## Reactions
Naphthalene => (1S,2R)-Naphthalene 1,2-oxide + (1R,2S)-Naphthalene 1,2-oxide. Naphthalene + NADPH + Oxygen + H+ <=> (1R,2S)-Naphthalene 1,2-oxide + NADP+ + H2O (R07000, EC 1.14.14.1). Catalysed by cytochrome P450 family 2 subfamily F: 139321441.
(1R,2S)-Naphthalene 1,2-oxide => (1R)-Hydroxy-(2R)-glutathionyl-1,2-dihydronaphthalene. (1R,2S)-Naphthalene 1,2-oxide + Glutathione <=> (1R)-Hydroxy-(2R)-glutathionyl-1,2-dihydronaphthalene (R07002, EC 2.5.1.18). Catalysed by glutathione S-transferase P: GSTP1 (139327451).
(1R,2S)-Naphthalene 1,2-oxide => 1,2-Dihydronaphthalene-1,2-diol. (1R,2S)-Naphthalene 1,2-oxide + H2O <=> 1,2-Dihydronaphthalene-1,2-diol (R07013, EC 3.3.2.9). Catalysed by microsomal epoxide hydrolase: EPHX1 (139320939), 139321372.
(1S,2R)-Naphthalene 1,2-oxide => (1R)-Glutathionyl-(2R)-hydroxy-1,2-dihydronaphthalene. (1S,2R)-Naphthalene 1,2-oxide + Glutathione <=> (1R)-Glutathionyl-(2R)-hydroxy-1,2-dihydronaphthalene (R07003, EC 2.5.1.18). Catalysed by glutathione S-transferase P: GSTP1.
(1S,2R)-Naphthalene 1,2-oxide => (1S)-Hydroxy-(2S)-glutathionyl-1,2-dihydronaphthalene. (1S,2R)-Naphthalene 1,2-oxide + Glutathione <=> (1S)-Hydroxy-(2S)-glutathionyl-1,2-dihydronaphthalene (R07004, EC 2.5.1.18). Catalysed by glutathione S-transferase P: GSTP1.
(1S,2R)-Naphthalene 1,2-oxide => 1,2-Dihydronaphthalene-1,2-diol. (1S,2R)-Naphthalene 1,2-oxide + H2O <=> 1,2-Dihydronaphthalene-1,2-diol (R07014, EC 3.3.2.9). Catalysed by microsomal epoxide hydrolase: EPHX1, 139321372.
Naphthalene => (1S,2R)-Naphthalene 1,2-oxide + (1R,2S)-Naphthalene 1,2-oxide. Naphthalene + NADPH + Oxygen + H+ <=> (1S,2R)-Naphthalene 1,2-oxide + NADP+ + H2O (R07001, EC 1.14.14.1). Catalysed by cytochrome P450 family 2 subfamily F: 139321441.
1-Nitronaphthalene-7,8-oxide => 1-Nitro-7-hydroxy-8-glutathionyl-7,8-dihydronaphthalene. 1-Nitronaphthalene-7,8-oxide + Glutathione <=> 1-Nitro-7-hydroxy-8-glutathionyl-7,8-dihydronaphthalene (R07023, EC 2.5.1.18). Catalysed by glutathione S-transferase P: GSTP1.
1-Nitronaphthalene-7,8-oxide => 1-Nitro-7-glutathionyl-8-hydroxy-7,8-dihydronaphthalene. 1-Nitronaphthalene-7,8-oxide + Glutathione <=> 1-Nitro-7-glutathionyl-8-hydroxy-7,8-dihydronaphthalene (R07024, EC 2.5.1.18). Catalysed by glutathione S-transferase P: GSTP1.
1-Nitronaphthalene-5,6-oxide => 1-Nitro-5-hydroxy-6-glutathionyl-5,6-dihydronaphthalene. 1-Nitronaphthalene-5,6-oxide + Glutathione <=> 1-Nitro-5-hydroxy-6-glutathionyl-5,6-dihydronaphthalene (R07025, EC 2.5.1.18). Catalysed by glutathione S-transferase P: GSTP1.
1-Nitronaphthalene-5,6-oxide => 1-Nitro-5-glutathionyl-6-hydroxy-5,6-dihydronaphthalene. 1-Nitronaphthalene-5,6-oxide + Glutathione <=> 1-Nitro-5-glutathionyl-6-hydroxy-5,6-dihydronaphthalene (R07026, EC 2.5.1.18). Catalysed by glutathione S-transferase P: GSTP1.
1-Nitronaphthalene-5,6-oxide => 1-Nitro-5,6-dihydroxy-dihydronaphthalene. 1-Nitronaphthalene-5,6-oxide + H2O <=> 1-Nitro-5,6-dihydroxy-dihydronaphthalene (R07027, EC 3.3.2.9). Catalysed by microsomal epoxide hydrolase: EPHX1, 139321372.
Bromobenzene-3,4-oxide => 3,4-Dihydro-3-hydroxy-4-S-glutathionyl bromobenzene. Bromobenzene-3,4-oxide + Glutathione <=> 3,4-Dihydro-3-hydroxy-4-S-glutathionyl bromobenzene (R07069, EC 2.5.1.18). Catalysed by glutathione S-transferase P: GSTP1.
Bromobenzene-3,4-oxide => Bromobenzene-3,4-dihydrodiol. Bromobenzene-3,4-oxide + H2O <=> Bromobenzene-3,4-dihydrodiol (R07071, EC 3.3.2.9). Catalysed by microsomal epoxide hydrolase: EPHX1, 139321372.
Bromobenzene-2,3-oxide => 2,3-Dihydro-2-S-glutathionyl-3-hydroxy bromobenzene. Bromobenzene-2,3-oxide + Glutathione <=> 2,3-Dihydro-2-S-glutathionyl-3-hydroxy bromobenzene (R07070, EC 2.5.1.18). Catalysed by glutathione S-transferase P: GSTP1.
Bromobenzene-2,3-oxide => Bromobenzene-2,3-dihydrodiol. Bromobenzene-2,3-oxide + H2O <=> Bromobenzene-2,3-dihydrodiol (R07072, EC 3.3.2.9). Catalysed by microsomal epoxide hydrolase: EPHX1, 139321372.
Benzo[a]pyrene => Benzo[a]pyrene-4,5-oxide + Benzo[a]pyrene-9,10-oxide + Benzo[a]pyrene-7,8-oxide. Benzo[a]pyrene + NADPH + Oxygen + H+ <=> Benzo[a]pyrene-9,10-oxide + NADP+ + H2O (R07079, EC 1.14.14.1). Catalysed by cytochrome P450 family 1 subfamily B1: CYP1B1 (139321493).
Benzo[a]pyrene-7,8-oxide => Benzo[a]pyrene-7,8-dihydrodiol. Benzo[a]pyrene-7,8-oxide + H2O <=> Benzo[a]pyrene-7,8-dihydrodiol (R07082, EC 3.3.2.9). Catalysed by microsomal epoxide hydrolase: EPHX1, 139321372.
Benzo[a]pyrene-7,8-dihydrodiol => 7,8-Dihydro-7-hydroxy-8-S-glutathionyl-benzo[a]pyrene. Benzo[a]pyrene-7,8-dihydrodiol + Glutathione <=> 7,8-Dihydro-7-hydroxy-8-S-glutathionyl-benzo[a]pyrene + H2O (R07084, EC 2.5.1.18). Catalysed by glutathione S-transferase P: GSTP1.
Benzo[a]pyrene-7,8-dihydrodiol => Benzo[a]pyrene-7,8-dihydrodiol-9,10-oxide. Benzo[a]pyrene-7,8-dihydrodiol + NADPH + Oxygen + H+ <=> Benzo[a]pyrene-7,8-dihydrodiol-9,10-oxide + NADP+ + H2O (R07085, EC 1.14.14.1). Catalysed by cytochrome P450 family 1 subfamily B1: CYP1B1.
9-Hydroxybenzo[a]pyrene => 9-Hydroxybenzo[a]pyrene-4,5-oxide. 9-Hydroxybenzo[a]pyrene + NADPH + Oxygen + H+ <=> 9-Hydroxybenzo[a]pyrene-4,5-oxide + NADP+ + H2O (R07087, EC 1.14.14.1). Catalysed by cytochrome P450 family 1 subfamily B1: CYP1B1.
Benzo[a]pyrene-4,5-oxide => 4,5-Dihydro-4-hydroxy-5-S-glutathionyl-benzo[a]pyrene. Benzo[a]pyrene-4,5-oxide + Glutathione <=> 4,5-Dihydro-4-hydroxy-5-S-glutathionyl-benzo[a]pyrene (R07083, EC 2.5.1.18). Catalysed by glutathione S-transferase P: GSTP1.
Benzo[a]pyrene => Benzo[a]pyrene-4,5-oxide + Benzo[a]pyrene-9,10-oxide + Benzo[a]pyrene-7,8-oxide. Benzo[a]pyrene + NADPH + Oxygen + H+ <=> Benzo[a]pyrene-7,8-oxide + NADP+ + H2O (R07080, EC 1.14.14.1). Catalysed by cytochrome P450 family 1 subfamily B1: CYP1B1.
Benzo[a]pyrene => Benzo[a]pyrene-4,5-oxide + Benzo[a]pyrene-9,10-oxide + Benzo[a]pyrene-7,8-oxide. Benzo[a]pyrene + NADPH + Oxygen + H+ <=> Benzo[a]pyrene-4,5-oxide + NADP+ + H2O (R07081, EC 1.14.14.1). Catalysed by cytochrome P450 family 1 subfamily B1: CYP1B1.
2,2-Dichloroacetaldehyde => S-(2,2-Dichloro-1-hydroxy)ethyl glutathione. 2,2-Dichloroacetaldehyde + Glutathione <=> S-(2,2-Dichloro-1-hydroxy)ethyl glutathione (R07091, EC 2.5.1.18). Catalysed by glutathione S-transferase P: GSTP1.
1,1-Dichloroethylene epoxide => 2-(S-Glutathionyl)acetyl chloride. 1,1-Dichloroethylene epoxide + Glutathione <=> 2-(S-Glutathionyl)acetyl chloride + Hydrochloric acid (R07092, EC 2.5.1.18). Catalysed by glutathione S-transferase P: GSTP1.
2-(S-Glutathionyl)acetyl chloride => 2-(S-Glutathionyl)acetyl glutathione. 2-(S-Glutathionyl)acetyl chloride + Glutathione <=> 2-(S-Glutathionyl)acetyl glutathione + Hydrochloric acid (R07094, EC 2.5.1.18). Catalysed by glutathione S-transferase P: GSTP1.
Chloroacetyl chloride => S-(2-Chloroacetyl)glutathione. Chloroacetyl chloride + Glutathione <=> S-(2-Chloroacetyl)glutathione + Hydrochloric acid (R07093, EC 2.5.1.18). Catalysed by glutathione S-transferase P: GSTP1.
Chloral hydrate => Trichloroacetate. Chloral hydrate + NAD+ <=> Trichloroacetate + NADH + H+ (R07104, EC 1.2.1.5). Catalysed by aldehyde dehydrogenase (NAD(P)+): 139327367.
Chloral hydrate => Trichloroethanol. Chloral hydrate + NADH + H+ <=> Trichloroethanol + NAD+ + H2O (R07105, EC 1.1.1.1). Catalysed by S-(hydroxymethyl)glutathione dehydrogenase / alcohol dehydrogenase: 139320056; alcohol dehydrogenase 1/7: 139320675, 139320678, 139320776.
Trichloroethanol <=> Trichloroethanol glucuronide. Trichloroethanol + UDP-glucuronate <=> Trichloroethanol glucuronide + UDP (R07106, EC 2.4.1.17). Catalysed by glucuronosyltransferase: 139309074.
Trichloroethene => S-(1,2-Dichlorovinyl)glutathione. Trichloroethene + Glutathione <=> S-(1,2-Dichlorovinyl)glutathione + Hydrochloric acid (R07100, EC 2.5.1.18). Catalysed by glutathione S-transferase P: GSTP1.
2-Bromoacetaldehyde => S-(Formylmethyl)glutathione. 2-Bromoacetaldehyde + Glutathione <=> S-(Formylmethyl)glutathione + Hydrobromic acid (R07116, EC 2.5.1.18). Catalysed by glutathione S-transferase P: GSTP1.
1,2-Dibromoethane => Glutathione episulfonium ion. 1,2-Dibromoethane + Glutathione + H+ <=> Glutathione episulfonium ion + 2 Hydrobromic acid (R07113, EC 2.5.1.18). Catalysed by glutathione S-transferase P: GSTP1.
Aflatoxin B1-exo-8,9-epoxide => Aflatoxin B1exo-8,9-epoxide-GSH. Aflatoxin B1-exo-8,9-epoxide + Glutathione <=> Aflatoxin B1exo-8,9-epoxide-GSH (R09409, EC 2.5.1.18). Catalysed by glutathione S-transferase P: GSTP1.
Aflatoxin B1-exo-8,9-epoxide => Aflatoxin B1 diol. Aflatoxin B1-exo-8,9-epoxide + H2O <=> Aflatoxin B1 diol (R09410, EC 3.3.2.9). Catalysed by microsomal epoxide hydrolase: EPHX1, 139321372.
Aflatoxin B1 dialdehyde <=> 1,2,3,4-Tetrahydro-alpha,7-dihydroxy-beta-(hydroxymethyl)-9-methoxy-3,4-dioxocyclopenta[c][1]benzopyran-6-propanal (R09412). Catalysed by aflatoxin B1 aldehyde reductase: AKR7A2 (139325952).
1,2,3,4-Tetrahydro-alpha,7-dihydroxy-beta-(hydroxymethyl)-9-methoxy-3,4-dioxocyclopenta[c][1]benzopyran-6-propanal <=> 6-[2,3-Dihydroxy-1-(hydroxymethyl)propyl]-1,2-dihydro-7-hydroxy-9-methoxy-cyclopenta[c][1]benzopyran-3,4-dione (R09414). Catalysed by aflatoxin B1 aldehyde reductase: AKR7A2.
Aflatoxin B1 dialdehyde <=> alpha-(1,2-Dihydroxyethyl)-1,2,3,4-tetrahydro-7-hydroxy-9-methoxy-3,4-dioxocyclopenta[c][1]benzopyran-6-acetaldehyde (R09413). Catalysed by aflatoxin B1 aldehyde reductase: AKR7A2.
alpha-(1,2-Dihydroxyethyl)-1,2,3,4-tetrahydro-7-hydroxy-9-methoxy-3,4-dioxocyclopenta[c][1]benzopyran-6-acetaldehyde <=> 6-[2,3-Dihydroxy-1-(hydroxymethyl)propyl]-1,2-dihydro-7-hydroxy-9-methoxy-cyclopenta[c][1]benzopyran-3,4-dione (R09415). Catalysed by aflatoxin B1 aldehyde reductase: AKR7A2.
7,12-Dimethylbenz[a]anthracene => 1a,11b-Dihydro-4,9-dimethylbenz[a]anthra[3,4-b]oxirene. 7,12-Dimethylbenz[a]anthracene + Oxygen + NADPH + H+ <=> 1a,11b-Dihydro-4,9-dimethylbenz[a]anthra[3,4-b]oxirene + H2O + NADP+ (R09416, EC 1.14.14.1). Catalysed by cytochrome P450 family 1 subfamily B1: CYP1B1.
1a,11b-Dihydro-4,9-dimethylbenz[a]anthra[3,4-b]oxirene => trans-3,4-Dihydro-3,4-dihydroxy-7,12-dimethylbenz[a]anthracene. 1a,11b-Dihydro-4,9-dimethylbenz[a]anthra[3,4-b]oxirene + H2O <=> trans-3,4-Dihydro-3,4-dihydroxy-7,12-dimethylbenz[a]anthracene (R09417, EC 3.3.2.9). Catalysed by microsomal epoxide hydrolase: EPHX1, 139321372.
trans-3,4-Dihydro-3,4-dihydroxy-7,12-dimethylbenz[a]anthracene => (1aalpha,2beta,3alpha,11calpha)-1a,2,3,11c-Tetrahydro-6,11-dimethylbenzo[6,7]phenanthro[3,4-b]oxirene-2,3-diol. trans-3,4-Dihydro-3,4-dihydroxy-7,12-dimethylbenz[a]anthracene + Oxygen + NADPH + H+ <=> (1aalpha,2beta,3alpha,11calpha)-1a,2,3,11c-Tetrahydro-6,11-dimethylbenzo[6,7]phenanthro[3,4-b]oxirene-2,3-diol + H2O + NADP+ (R09418, EC 1.14.14.1). Catalysed by cytochrome P450 family 1 subfamily B1: CYP1B1.
4-(N-Nitrosomethylamino)-1-(3-pyridyl)-1-butanone => 4-(Methylnitrosamino)-1-(3-pyridyl)-1-butanol. 4-(N-Nitrosomethylamino)-1-(3-pyridyl)-1-butanone + NADPH + H+ <=> 4-(Methylnitrosamino)-1-(3-pyridyl)-1-butanol + NADP+ (R09420, EC 1.1.1.146, 1.1.1.184). Catalysed by carbonyl reductase 1: 139316682; corticosteroid 11-beta-dehydrogenase isozyme 1: HSD11B1 (139314238), 139321697.
Links 4-(Methylnitrosamino)-1-(3-pyridyl)-1-butanol and 4-(Methylnitrosamino)-1-(3-pyridyl)-1-butanol glucuronide. 4-(Methylnitrosamino)-1-(3-pyridyl)-1-butanol + UDP-glucuronate <=> 4-(Methylnitrosamino)-1-(3-pyridyl)-1-butanol glucuronide + UDP (R09426, EC 2.4.1.17). Catalysed by glucuronosyltransferase: 139309074.
Links 4-(Methylnitrosamino)-1-(3-pyridyl)-1-butanol and NNAL-N-glucuronide. 4-(Methylnitrosamino)-1-(3-pyridyl)-1-butanol + UDP-glucuronate <=> NNAL-N-glucuronide + UDP (R09427, EC 2.4.1.17). Catalysed by glucuronosyltransferase: 139309074.
7,12-Dimethylbenz[a]anthracene => 7,12-Dimethylbenz[a]anthracene 5,6-oxide. 7,12-Dimethylbenz[a]anthracene + Oxygen + NADPH + H+ <=> 7,12-Dimethylbenz[a]anthracene 5,6-oxide + H2O + NADP+ (R09442, EC 1.14.14.1). Catalysed by cytochrome P450 family 1 subfamily B1: CYP1B1.
7,12-Dimethylbenz[a]anthracene 5,6-oxide => trans-5,6-Dihydro-5,6-dihydroxy-7,12-dimethylbenz[a]anthracene. 7,12-Dimethylbenz[a]anthracene 5,6-oxide + H2O <=> trans-5,6-Dihydro-5,6-dihydroxy-7,12-dimethylbenz[a]anthracene (R09443, EC 3.3.2.9). Catalysed by microsomal epoxide hydrolase: EPHX1, 139321372.

This pathway is Metabolism of xenobiotics by cytochrome P450 - Pituophis catenifer annectens (San Diego gophersnake).
KEGG pathway pcae00980
Class: Metabolism > Xenobiotics biodegradation and metabolism
